Protein biosynthesis > cytosolic ribosome > small subunit (SSU) > SSU proteome > RPSa component
Ostreococcus lucimarinus, MapMan bin assignment (Mercator4 X4, Ensembl Plants 39)

Identifier: 17.1.2.1.1
Parent bin: Protein biosynthesis > cytosolic ribosome > small subunit (SSU) > SSU proteome

Genes assigned to this bin (1):
- RPSa (Ribosomal protein Sa, component of cytosolic 80S ribosome and 40S small subunit)
